RNA processing > pre-RNA splicing > U2-type-intron-specific major spliceosome > U1 small nuclear ribonucleoprotein particle (snRNP) > accessory protein activities > pre-mRNA-processing protein (PRP40C)
Arabidopsis thaliana, MapMan bin assignment (MapMan store resource 532)

Identifier: 16.1.1.1.5.5
Parent bin: RNA processing > pre-RNA splicing > U2-type-intron-specific major spliceosome > U1 small nuclear ribonucleoprotein particle (snRNP) > accessory protein activities

Genes assigned to this bin (1):
- PRP40C (pre-mRNA-processing protein 40C)
